Organism: Schrenkiella parvula
Source: MapMan bin assignment (PLAZA 5.0)

Genes assigned to this bin (12):
Sp5g01970, Sp7g32870, Sp4g21370, Sp7g21310, Sp6g22230, Sp4g19490, Sp5g08920, Sp4g28030, Sp1g00700, Sp5g07610, Sp4g19480, Sp6g00460

MapMan bin: Solute transport > channels > MIP family > plasma membrane intrinsic protein (PIP)
Identifier: 24.3.1.2
Parent bin: Solute transport > channels > MIP family
